A KEGG organism pathway
Organism: Sulfurovum sp. NBC37-1 (Prokaryotes > Bacteria > Campylobacterota > Sulfurovum)
Genes are placed on KEGG's reference pathway by orthology. The organism may not use every step.

## Genes
SUN_0208: ubiquinol-cytochrome c oxidoreductase, iron-sulfur subunit [K00411; EC 7.1.1.8]

This pathway is Efferocytosis - Sulfurovum sp. NBC37-1.
KEGG pathway sun04148
Class: Cellular Processes > Transport and catabolism
